Taurine and hypotaurine metabolism - Halomonas halophila
KEGG pathway hhao00430
Organism: Halomonas halophila (Prokaryotes > Bacteria > other Gammaproteobacteria > Halomonas)
Genes are placed on KEGG's reference pathway by orthology. The organism may not use every step.
Class: Metabolism > Metabolism of other amino acids

Reactions
- Sulfoacetaldehyde => 2-Hydroxyethanesulfonate. Sulfoacetaldehyde + NADPH + H+ <=> 2-Hydroxyethanesulfonate + NADP+ (R02600, EC 1.1.1.313). Catalysed by sulfoacetaldehyde reductase: QWG60_09720.
- L-Glutamate => 2-Oxoglutarate. L-Glutamate + NAD+ + H2O <=> 2-Oxoglutarate + Ammonia + NADH + H+ (R00243, EC 1.4.1.2). Catalysed by glutamate dehydrogenase: QWG60_06295.
- Taurine => 5-L-Glutamyl-taurine. (5-L-Glutamyl)-peptide + Taurine <=> Peptide + 5-L-Glutamyl-taurine (R01687, EC 2.3.2.2). Catalysed by gamma-glutamyltranspeptidase / glutathione hydrolase: ggt (QWG60_12580).
- L-Alanine <=> Pyruvate. L-Alanine + NAD+ + H2O <=> Pyruvate + Ammonia + NADH + H+ (R00396, EC 1.4.1.1). Catalysed by alanine dehydrogenase: ald (QWG60_14560).
